KBase model GCF_001511815.1: Thiamine metabolism
Organism: Streptomyces reticuli
6 reactions and 6 genes.
The model file names no subsystems; reactions are grouped by the subsystem or pathway that their identifiers have in BiGG, VMH, KEGG or MetaCyc, so a group may be only a fragment of its pathway.

1. ATP:4-amino-5-hydroxymethyl-2-methylpyrimidine 5-phosphotransferase, EC 2.7.1.49
   ATP + Toxopyrimidine <=> ADP + H+ + 4-Amino-5-phosphomethyl-2-methylpyrimidine  (cytosol)
   Genes: TUE45_RS29955

2. ATP:4-amino-2-methyl-5-phosphomethylpyrimidine phosphotransferase, EC 2.7.4.7
   ATP + H+ + 4-Amino-5-phosphomethyl-2-methylpyrimidine <=> ADP + 4-Amino-2-methyl-5-diphosphomethylpyrimidine  (cytosol)
   Genes: TUE45_RS29955

3. 2-methyl-4-amino-5-hydroxymethylpyrimidine-diphosphate:4-methyl-5-(2-phosphoethyl)-thiazole 2-methyl-4-aminopyridine-5-methenyltransferase, EC 2.5.1.3
   4-Methyl-5--2-phosphoethyl-thiazole + 4-Amino-2-methyl-5-diphosphomethylpyrimidine <=> PPi + Thiamine phosphate  (cytosol)
   Genes: TUE45_RS13050

4. ATP:thiamin-phosphate phosphotransferase, EC 2.7.4.16
   ATP + H+ + Thiamine phosphate <=> ADP + TPP  (cytosol)
   Genes: TUE45_RS29950

5. glycine oxidase, EC 1.4.3.19
   Glycine => 3 H+ + Iminoglycine  (cytosol)
   Genes: TUE45_RS13070

6. 1-Deoxy-D-xylulose-5-phosphate pyruvate-lyase (carboxylating), EC 2.2.1.7
   Pyruvate + H+ + Glyceraldehyde3-phosphate => CO2 + 1-deoxy-D-xylulose5-phosphate  (cytosol)
   Genes: TUE45_RS35995 and TUE45_RS32630